Organism: Amycolatopsis rhizosphaerae. Proteins placed by automatic annotation (unreviewed entries).

Member: tRNA (guanine(46)-N(7))-methyltransferase (EC 2.1.1.33). Genes: trmB (FNH05_12390, A0A558CW31)
  guanosine(46) in tRNA + S-adenosyl-L-methionine = N(7)-methylguanosine(46) in tRNA + S-adenosyl-L-homocysteine [RHEA:42708]

Pathway: N(7)-methylguanine-tRNA biosynthesis (trna modification) in Amycolatopsis rhizosphaerae.
